PpGpp biosynthesis in Rhodanobacter spathiphylli B39

Class: Purine metabolism. Proteins placed by automatic annotation (unreviewed entries).

Sub-pathway: ppGpp from GDP
Step 1 of 1: guanosine-3',5'-bis(diphosphate) 3'-diphosphatase (EC 3.1.7.2). Genes: UU7_08208 (I4W2B1)
  guanosine 3',5'-bis(diphosphate) + H2O = GDP + diphosphate + H(+) [RHEA:14253]
